Organism: Oropetium thomaeum
Source: MapMan bin assignment (PLAZA 5.0)

Genes assigned to this bin (2):
- Ot_Chr3_g13131
- Ot_Chr10_g25002

MapMan bin: Carbohydrate metabolism > sucrose metabolism > biosynthesis > cytosolic fructose-bisphosphate aldolase
Identifier: 3.1.2.2
Parent bin: Carbohydrate metabolism > sucrose metabolism > biosynthesis
